Oxidative phosphorylation in Paraburkholderia tuberum

Class: Energy metabolism. Proteins placed by automatic annotation (unreviewed entries).

Member: cytochrome-c oxidase (EC 7.1.1.9). Genes: SAMN05445850_1909 (A0A1H1E6D9), SAMN05445850_4962 (A0A1H1JJ45), SAMN05445850_5879 (A0A1H1JXA9), SAMN05445850_7331 (A0A1H1KEG9)
  4 Fe(II)-[cytochrome c] + O2 + 8 H(+)(in) = 4 Fe(III)-[cytochrome c] + 2 H2O + 4 H(+)(out) [RHEA:11436]
